A KEGG organism pathway
Organism: Lawsonella clevelandensis (Prokaryotes > Bacteria > Actinomycetota > Lawsonella)
Projected from a reference pathway through KEGG orthologs, so not all of it need apply to this organism.

[Interactions and regulation (reference wiring, genes placed by orthology)]
  Orthophosphate is linked to the complex of pstB + AL705_06215 [pstA] + AL705_06205 [pstS] (relation type not given).
  Lipopolysaccharide is linked to AL705_03895 [wzm] (relation type not given).
  Betaine/Choline/L-Proline is linked to AL705_01685 [opuC] (relation type not given).
  Oligopeptide is linked to the complex of AL705_04930 [oppF] + AL705_04935 [oppC] + AL705_04940 [oppB] + AL705_04945 [oppA] (relation type not given).
  alpha,alpha-Trehalose/Maltose is linked to the complex of AL705_05120 [thuG] + AL705_05115 [thuF] + AL705_05110 [thuE] (relation type not given).
  Biotin is linked to the complex of AL705_00895 [bioN] + AL705_00890 [bioM] (relation type not given).
  Biotin is linked to AL705_06875 [ecfT] (relation type not given).

[Genes]
  AL705_01685: hypothetical protein [K05845]
  AL705_05110: ABC transporter substrate-binding protein [K10236]
  AL705_05115: ABC transporter permease [K10237]
  AL705_05120: sugar ABC transporter permease [K10238]
  AL705_06205: hypothetical protein [K02040]
  AL705_06215: phosphate ABC transporter permease [K02038]
  pstB (AL705_06220): phosphate ABC transporter ATP-binding protein [K02036; EC 7.3.2.1]
  AL705_04945: ABC transporter substrate-binding protein [K15580]
  AL705_04940: ABC transporter permease [K15581]
  AL705_04935: peptide ABC transporter permease [K15582]
  AL705_04930: ABC transporter ATP-binding protein [K10823]
  AL705_00895: hypothetical protein [K16783]
  AL705_00890: cobalt ABC transporter ATP-binding protein [K16784; EC 7.6.2.-]
  AL705_06875: hypothetical protein [K16785]
  AL705_03895: sugar ABC transporter permease [K09690]
  AL705_06780: hypothetical protein [K09811]
  AL705_06775: hypothetical protein [K09812]
  AL705_02120: ABC transporter ATP-binding protein [K14698; EC 7.-.-.-]
  AL705_04285: hypothetical protein [K14698; EC 7.-.-.-]
  AL705_04495: hypothetical protein [K14698; EC 7.-.-.-]
  AL705_02115: ABC transporter [K14699; EC 7.-.-.-]
  AL705_04280: hypothetical protein [K14699; EC 7.-.-.-]
  AL705_04490: hypothetical protein [K14699; EC 7.-.-.-]
  AL705_06175: hypothetical protein [K16012]
  AL705_06170: hypothetical protein [K16013]
  AL705_07330: ABC transporter ATP-binding protein [K18230]

Name of this pathway: ABC transporters - Lawsonella clevelandensis
KEGG pathway cbq02010
Class: Environmental Information Processing > Membrane transport

The ATP-binding cassette (ABC) transporters form one of the largest known protein families, and are widespread in bacteria, archaea, and eukaryotes. They couple ATP hydrolysis to active transport of a wide variety of substrates such as ions, sugars, lipids, sterols, peptides, proteins, and drugs. The structure of a prokaryotic ABC transporter usually consists of three components; typically two integral membrane proteins each having six transmembrane segments, two peripheral proteins that bind and hydrolyze ATP, and a periplasmic (or lipoprotein) substrate-binding protein. Many of the genes for the three components form operons as in fact observed in many bacterial and archaeal genomes. On the other hand, in a typical eukaryotic ABC transporter, the membrane spanning protein and the ATP-binding protein are fused, forming a multi-domain protein with the membrane-spanning domain (MSD) and the nucleotide-binding domain (NBD).
